A KEGG organism pathway
Organism: Mycobacterium noviomagense (Prokaryotes > Bacteria > Actinomycetota > Mycobacterium)
The steps and any description are KEGG's general ones. This genome's genes are matched to them by orthology.
Only part of this genome's gene assignments is listed here.

## Reactions
* 1,2-Dichloroethane => 2-Chloroethanol. 1,2-Dichloroethane + H2O <=> 2-Chloroethanol + Hydrochloric acid (R05284, EC 3.8.1.5). Catalysed by haloalkane dehalogenase: MNVI_14610, dhmA2 (MNVI_40790).
* Chloroacetaldehyde => Chloroacetic acid. Chloroacetaldehyde + NAD+ + H2O <=> Chloroacetic acid + NADH + H+ (R05286, EC 1.2.1.3). Catalysed by aldehyde dehydrogenase (NAD+): MNVI_02420, MNVI_09420, aldA (MNVI_11260), MNVI_17930, MNVI_18500, MNVI_19690, MNVI_29360.
* Chloroacetic acid => Glycolate. Chloroacetic acid + H2O <=> Glycolate + Hydrochloric acid (R05287, EC 3.8.1.2). Catalysed by 2-haloacid dehalogenase: MNVI_42640.
* trans-1,3-Dichloropropene => trans-3-Chloro-2-propene-1-ol. trans-1,3-Dichloropropene + H2O <=> trans-3-Chloro-2-propene-1-ol + Hydrochloric acid (R05367, EC 3.8.1.5). Catalysed by haloalkane dehalogenase: MNVI_14610, dhmA2.
* trans-3-Chloro-2-propene-1-ol => trans-3-Chloroallyl aldehyde. trans-3-Chloro-2-propene-1-ol + NAD+ <=> trans-3-Chloroallyl aldehyde + NADH + H+ (R05233, EC 1.1.1.1). Catalysed by alcohol dehydrogenase, propanol-preferring: adhA (MNVI_41010).
* trans-3-Chloroallyl aldehyde => trans-3-Chloroacrylic acid. trans-3-Chloroallyl aldehyde + H2O <=> trans-3-Chloroacrylic acid + 2 H+ (R05237, EC 1.2.1.3). Catalysed by aldehyde dehydrogenase (NAD+): MNVI_02420, MNVI_09420, aldA, MNVI_17930, MNVI_18500, MNVI_19690, MNVI_29360.
* cis-1,3-Dichloropropene => cis-3-Chloro-2-propene-1-ol. cis-1,3-Dichloropropene + H2O <=> cis-3-Chloro-2-propene-1-ol + Hydrochloric acid (R05368, EC 3.8.1.5). Catalysed by haloalkane dehalogenase: MNVI_14610, dhmA2.
* cis-3-Chloro-2-propene-1-ol => cis-3-Chloroallyl aldehyde. cis-3-Chloro-2-propene-1-ol + NAD+ <=> cis-3-Chloroallyl aldehyde + NADH + H+ (R05234, EC 1.1.1.1). Catalysed by alcohol dehydrogenase, propanol-preferring: adhA.
* cis-3-Chloroallyl aldehyde => cis-3-Chloroacrylic acid. cis-3-Chloroallyl aldehyde + H2O <=> cis-3-Chloroacrylic acid + 2 H+ (R05238, EC 1.2.1.3). Catalysed by aldehyde dehydrogenase (NAD+): MNVI_02420, MNVI_09420, aldA, MNVI_17930, MNVI_18500, MNVI_19690, MNVI_29360.

This pathway is Chloroalkane and chloroalkene degradation - Mycobacterium noviomagense.
KEGG pathway mnv00625
Class: Metabolism > Xenobiotics biodegradation and metabolism
